Pathway: Nonribosomal peptide structures - Neobacillus cucumis
KEGG pathway ncm01054
Organism: Neobacillus cucumis (Prokaryotes > Bacteria > Bacilli > Neobacillus)
Derived from the reference map by orthology, which does not show that the pathway is active here.
Only part of this genome's gene assignments is listed here.
Class: Metabolism > Metabolism of terpenoids and polyketides

## Genes
  QNK12_04655: amino acid racemase [K01779; EC 5.1.1.13]
  QNK12_30780: amino acid racemase [K01779; EC 5.1.1.13]
